Organism: Gadus morhua. Proteins placed by automatic annotation (unreviewed entries).

Member: leukotriene-A4 hydrolase (EC 3.3.2.6). Genes: lta4h (A0A8C4ZPE5)
  leukotriene A4 + H2O = leukotriene B4 [RHEA:22324]

Pathway: leukotriene B4 biosynthesis (lipid metabolism) in Gadus morhua.
